A KEGG organism pathway
Organism: Malaciobacter pacificus (Prokaryotes > Bacteria > Campylobacterota > Malaciobacter)
The steps and any description are KEGG's general ones. This genome's genes are matched to them by orthology.

## Reaction sequence 1 (genes listed for only part of it)
Step 1: GTP => 2,5-Diamino-6-(5-phospho-D-ribosylamino)pyrimidin-4(3H)-one. GTP + 4 H2O <=> Formate + 2,5-Diamino-6-(5-phospho-D-ribosylamino)pyrimidin-4(3H)-one + 2 Orthophosphate (R00425, EC 3.5.4.25). Catalysed by GTP cyclohydrolase II: ribA (APAC_1392); 3,4-dihydroxy 2-butanone 4-phosphate synthase / GTP cyclohydrolase II: ribAB (APAC_1403).
Step 2: 2,5-Diamino-6-(5-phospho-D-ribosylamino)pyrimidin-4(3H)-one => 5-Amino-6-(5'-phosphoribosylamino)uracil. 2,5-Diamino-6-(5-phospho-D-ribosylamino)pyrimidin-4(3H)-one + H2O <=> 5-Amino-6-(5'-phosphoribosylamino)uracil + Ammonia (R03459, EC 3.5.4.26). Catalysed by diaminohydroxyphosphoribosylaminopyrimidine deaminase / 5-amino-6-(5-phosphoribosylamino)uracil reductase: ribD (APAC_0308).
Step 3: 5-Amino-6-(5'-phosphoribosylamino)uracil => 5-Amino-6-(5'-phospho-D-ribitylamino)uracil. 5-Amino-6-(5'-phospho-D-ribitylamino)uracil + NADP+ <=> 5-Amino-6-(5'-phosphoribosylamino)uracil + NADPH + H+ (R03458, EC 1.1.1.193). Catalysed by diaminohydroxyphosphoribosylaminopyrimidine deaminase / 5-amino-6-(5-phosphoribosylamino)uracil reductase: ribD.
Step 4: 5-Amino-6-(5'-phospho-D-ribitylamino)uracil => 5-Amino-6-(1-D-ribitylamino)uracil. Reaction R07280. No gene is listed for this step.
Step 5: New starting compound: D-Ribulose 5-phosphate => L-3,4-Dihydroxybutan-2-one 4-phosphate. D-Ribulose 5-phosphate <=> L-3,4-Dihydroxybutan-2-one 4-phosphate + Formate (R07281, EC 4.1.99.12). Catalysed by 3,4-dihydroxy 2-butanone 4-phosphate synthase / GTP cyclohydrolase II: ribAB.
Step 6: 5-Amino-6-(1-D-ribitylamino)uracil + L-3,4-Dihydroxybutan-2-one 4-phosphate => 6,7-Dimethyl-8-(D-ribityl)lumazine. 5-Amino-6-(1-D-ribitylamino)uracil + L-3,4-Dihydroxybutan-2-one 4-phosphate <=> 6,7-Dimethyl-8-(D-ribityl)lumazine + 2 H2O + Orthophosphate (R04457, EC 2.5.1.78). Catalysed by 6,7-dimethyl-8-ribityllumazine synthase: ribH (APAC_1835).
Step 7: 6,7-Dimethyl-8-(D-ribityl)lumazine => Riboflavin. 2 6,7-Dimethyl-8-(D-ribityl)lumazine <=> Riboflavin + 5-Amino-6-(1-D-ribitylamino)uracil (R00066, EC 2.5.1.9). Catalysed by riboflavin synthase: ribE (APAC_2497).
Step 8: Riboflavin => FMN. ATP + Riboflavin <=> ADP + FMN (R00549, EC 2.7.1.26). Catalysed by riboflavin kinase / FMN adenylyltransferase: ribF (APAC_1859).
Step 9: FMN => FAD. ATP + FMN <=> Diphosphate + FAD (R00161, EC 2.7.7.2). Catalysed by riboflavin kinase / FMN adenylyltransferase: ribF.

## Further reactions
- Reduced FMN => Dimethylbenzimidazole. Reduced FMN + Oxygen <=> Dimethylbenzimidazole + D-Erythrose 4-phosphate + H2O (R09083, EC 1.13.11.79). Catalysed by 5,6-dimethylbenzimidazole synthase: bluB (APAC_0069).
- Dimethylallyl phosphate + Reduced FMN => Prenylated FMNH2. Dimethylallyl phosphate + Reduced FMN <=> Prenylated FMNH2 + Orthophosphate (R11225, EC 2.5.1.129). Catalysed by flavin prenyltransferase: ubiX (APAC_1237).

This pathway is Riboflavin metabolism - Malaciobacter pacificus.
KEGG pathway apai00740
Class: Metabolism > Metabolism of cofactors and vitamins
